Organism: Cenchrus purpureus
Source: MapMan bin assignment (PLAZA 5.0)

Subgroup 1 (24):
GWHGAORA004822, GWHGAORA005101, GWHGAORA005134, GWHGAORA007462, GWHGAORA017318, GWHGAORA022018, GWHGAORA022439, GWHGAORA024321, GWHGAORA024350, GWHGAORA024657, GWHGAORA028850, GWHGAORA034014, GWHGAORA034075, GWHGAORA034078, GWHGAORA039748, GWHGAORA040028, GWHGAORA040922, GWHGAORA048347, GWHGAORA053589, GWHGAORA057707, GWHGAORA059733, GWHGAORA060015, GWHGAORA062161, GWHGAORA062486

Subgroup 2 (19):
GWHGAORA006006, GWHGAORA008519, GWHGAORA011811, GWHGAORA016564, GWHGAORA016601, GWHGAORA019364, GWHGAORA022402, GWHGAORA025089, GWHGAORA025153, GWHGAORA025154, GWHGAORA049882, GWHGAORA051248, GWHGAORA056638, GWHGAORA058324, GWHGAORA060529, GWHGAORA060562, GWHGAORA060595, GWHGAORA060621, GWHGAORA062194

GATA trancription families (61):
GWHGAORA021498, GWHGAORA015901, GWHGAORA056817, GWHGAORA022443, GWHGAORA063067, GWHGAORA030029, GWHGAORA019536, GWHGAORA005331, GWHGAORA001424, GWHGAORA026218, GWHGAORA021996, GWHGAORA003613, GWHGAORA044778, GWHGAORA062157, GWHGAORA029685, GWHGAORA021447, GWHGAORA044203, GWHGAORA062482, GWHGAORA039285, GWHGAORA065411, GWHGAORA057580, GWHGAORA018186, GWHGAORA046412, GWHGAORA038574, GWHGAORA034548,
GWHGAORA020451, GWHGAORA028294, GWHGAORA057569, GWHGAORA042605, GWHGAORA064420, GWHGAORA015087, GWHGAORA051043, GWHGAORA032163, GWHGAORA003929, GWHGAORA058896, GWHGAORA052371, GWHGAORA014682, GWHGAORA011084, GWHGAORA028955, GWHGAORA063032, GWHGAORA058146, GWHGAORA051411, GWHGAORA019189, GWHGAORA042258, GWHGAORA019249, GWHGAORA025676, GWHGAORA062158, GWHGAORA003988, GWHGAORA060013, GWHGAORA024654,
GWHGAORA058903, GWHGAORA026212, GWHGAORA050130, GWHGAORA022021, GWHGAORA040074, GWHGAORA040075, GWHGAORA038956, GWHGAORA051420, GWHGAORA062506, GWHGAORA061207, GWHGAORA022442

Subgroup 4 (21):
GWHGAORA060004, GWHGAORA049209, GWHGAORA052052, GWHGAORA010106, GWHGAORA062461, GWHGAORA014659, GWHGAORA024643, GWHGAORA046717, GWHGAORA049264, GWHGAORA022065, GWHGAORA010125, GWHGAORA051604, GWHGAORA026731, GWHGAORA055061, GWHGAORA064401, GWHGAORA019012, GWHGAORA018564, GWHGAORA018603, GWHGAORA062448, GWHGAORA006566, GWHGAORA034567

Subgroup 5 (66):
GWHGAORA014190, GWHGAORA062707, GWHGAORA011209, GWHGAORA040988, GWHGAORA001681, GWHGAORA014267, GWHGAORA041874, GWHGAORA055451, GWHGAORA041974, GWHGAORA054631, GWHGAORA018860, GWHGAORA051881, GWHGAORA059006, GWHGAORA020315, GWHGAORA050366, GWHGAORA024788, GWHGAORA052497, GWHGAORA007803, GWHGAORA003129, GWHGAORA063630, GWHGAORA033005, GWHGAORA060546, GWHGAORA018875, GWHGAORA011848, GWHGAORA034909,
GWHGAORA052149, GWHGAORA056338, GWHGAORA062676, GWHGAORA005732, GWHGAORA039622, GWHGAORA024973, GWHGAORA045549, GWHGAORA047963, GWHGAORA026369, GWHGAORA060216, GWHGAORA051736, GWHGAORA060397, GWHGAORA001655, GWHGAORA021812, GWHGAORA004747, GWHGAORA048991, GWHGAORA035044, GWHGAORA020728, GWHGAORA049993, GWHGAORA050817, GWHGAORA039648, GWHGAORA055464, GWHGAORA016548, GWHGAORA007800, GWHGAORA030813,
GWHGAORA018469, GWHGAORA005735, GWHGAORA016022, GWHGAORA019741, GWHGAORA064764, GWHGAORA018756, GWHGAORA038075, GWHGAORA062691, GWHGAORA038537, GWHGAORA027098, GWHGAORA054645, GWHGAORA017945, GWHGAORA033097, GWHGAORA034942, GWHGAORA003565, GWHGAORA044866

MapMan bin: RNA biosynthesis > transcriptional regulation > C2C2 transcription factor superfamily
Identifier: 15.5.1
Parent bin: RNA biosynthesis > transcriptional regulation
Child terms with annotated genes: RNA biosynthesis > transcriptional regulation > C2C2 transcription factor superfamily > transcription factor (BBX-DBB) (24); RNA biosynthesis > transcriptional regulation > C2C2 transcription factor superfamily > transcription factor (BBX-CO) (19); RNA biosynthesis > transcriptional regulation > C2C2 transcription factor superfamily > GATA trancription factor families (61); RNA biosynthesis > transcriptional regulation > C2C2 transcription factor superfamily > transcription factor (YABBY) (21); RNA biosynthesis > transcriptional regulation > C2C2 transcription factor superfamily > transcription factor (DOF) (66)
